Organism: Chitinophaga silvisoli. Proteins placed by automatic annotation (unreviewed entries).

Other members. Genes: DXN04_30770 (A0A3E1NSN8)

Pathway: methylamine degradation (one-carbon metabolism) in Chitinophaga silvisoli.
